Organism: Pseudarthrobacter equi. Proteins placed by automatic annotation (unreviewed entries).

Sub-pathway: L-isoleucine from 2-oxobutanoate
Step 1 of 4: acetolactate synthase (EC 2.2.1.6). Genes: SAMN04489743_2683 (A0A1H1ZXF5), SAMN04489743_2684 (A0A1H1ZXH2)
  2 pyruvate + H(+) = (2S)-2-acetolactate + CO2 [RHEA:25249]
Step 2 of 4: ketol-acid reductoisomerase (NADP(+)) (EC 1.1.1.86); ketol-acid reductoisomerase [NAD(P)(+)] (EC 1.1.1.383). Genes: ilvC (SAMN04489743_2682, A0A1H1ZXQ4)
  (2R)-2,3-dihydroxy-3-methylbutanoate + NADP(+) = (2S)-2-acetolactate + NADPH + H(+) [RHEA:22068]
  (2R,3R)-2,3-dihydroxy-3-methylpentanoate + NADP(+) = (S)-2-ethyl-2-hydroxy-3-oxobutanoate + NADPH + H(+) [RHEA:13493]
Step 3 of 4: dihydroxy-acid dehydratase (EC 4.2.1.9). Genes: ilvD (SAMN04489743_2685, A0A1H1ZXX2), ilvD (SAMN04489743_3811, A0A1H2BMW0)
  (2R)-2,3-dihydroxy-3-methylbutanoate = 3-methyl-2-oxobutanoate + H2O [RHEA:24809]
  (2R,3R)-2,3-dihydroxy-3-methylpentanoate = (S)-3-methyl-2-oxopentanoate + H2O [RHEA:27694]
Step 4 of 4: branched-chain-amino-acid transaminase (EC 2.6.1.42). Genes: SAMN04489743_2672 (A0A1H1ZWT7)
  L-isoleucine + 2-oxoglutarate = (S)-3-methyl-2-oxopentanoate + L-glutamate [RHEA:24801]
  L-valine + 2-oxoglutarate = 3-methyl-2-oxobutanoate + L-glutamate [RHEA:24813]
  L-leucine + 2-oxoglutarate = 4-methyl-2-oxopentanoate + L-glutamate [RHEA:18321]

Pathway: L-isoleucine biosynthesis (amino-acid biosynthesis) in Pseudarthrobacter equi.
